Histidine metabolism - Starkeya sp. ORNL1
KEGG pathway star00340
Organism: Starkeya sp. ORNL1 (Prokaryotes > Bacteria > Alphaproteobacteria > Starkeya)
Derived from the reference map by orthology, which does not show that the pathway is active here.
Class: Metabolism > Amino acid metabolism

## Histidine biosynthesis, PRPP => histidine (module M00026, complete in this genome)
Step 1: 5-Phospho-alpha-D-ribose 1-diphosphate <=> 1-(5-Phospho-D-ribosyl)-ATP. 1-(5-Phospho-D-ribosyl)-ATP + Diphosphate <=> ATP + 5-Phospho-alpha-D-ribose 1-diphosphate (R01071, EC 2.4.2.17). Catalysed by ATP phosphoribosyltransferase: G3545_17465; ATP phosphoribosyltransferase regulatory subunit: G3545_17460.
Step 2: 1-(5-Phospho-D-ribosyl)-ATP => Phosphoribosyl-AMP. 1-(5-Phospho-D-ribosyl)-ATP + H2O <=> Phosphoribosyl-AMP + Diphosphate (R04035, EC 3.6.1.31). Catalysed by phosphoribosyl-ATP pyrophosphohydrolase: G3545_18630, hisE (G3545_22735).
Step 3: Phosphoribosyl-AMP => 5-(5-Phospho-D-ribosylaminoformimino)-1-(5-phosphoribosyl)-imidazole-4-carboxamide. Phosphoribosyl-AMP + H2O <=> 5-(5-Phospho-D-ribosylaminoformimino)-1-(5-phosphoribosyl)-imidazole-4-carboxamide (R04037, EC 3.5.4.19). Catalysed by phosphoribosyl-AMP cyclohydrolase: hisI (G3545_01595).
Step 4: 5-(5-Phospho-D-ribosylaminoformimino)-1-(5-phosphoribosyl)-imidazole-4-carboxamide <=> N-(5'-Phospho-D-1'-ribulosylformimino)-5-amino-1-(5''-phospho-D-ribosyl)-4-imidazolecarboxamide (R04640, EC 5.3.1.16). Catalysed by phosphoribosylformimino-5-aminoimidazole carboxamide ribotide isomerase: hisA (G3545_18640), G3545_09795.
Step 5: N-(5'-Phospho-D-1'-ribulosylformimino)-5-amino-1-(5''-phospho-D-ribosyl)-4-imidazolecarboxamide => D-erythro-1-(Imidazol-4-yl)glycerol 3-phosphate. N-(5'-Phospho-D-1'-ribulosylformimino)-5-amino-1-(5''-phospho-D-ribosyl)-4-imidazolecarboxamide + L-Glutamine <=> D-erythro-1-(Imidazol-4-yl)glycerol 3-phosphate + 1-(5'-Phosphoribosyl)-5-amino-4-imidazolecarboxamide + L-Glutamate (R04558, EC 4.3.2.10). Catalysed by imidazole glycerol-phosphate synthase subunit HisF: hisF (G3545_18635); imidazole glycerol-phosphate synthase subunit HisH: hisH (G3545_18645).
Step 6: D-erythro-1-(Imidazol-4-yl)glycerol 3-phosphate => 3-(Imidazol-4-yl)-2-oxopropyl phosphate. D-erythro-1-(Imidazol-4-yl)glycerol 3-phosphate <=> 3-(Imidazol-4-yl)-2-oxopropyl phosphate + H2O (R03457, EC 4.2.1.19). Catalysed by imidazoleglycerol-phosphate dehydratase: hisB (G3545_18655).
Step 7: 3-(Imidazol-4-yl)-2-oxopropyl phosphate <=> L-Histidinol phosphate. L-Histidinol phosphate + 2-Oxoglutarate <=> 3-(Imidazol-4-yl)-2-oxopropyl phosphate + L-Glutamate (R03243, EC 2.6.1.9). Catalysed by histidinol-phosphate aminotransferase: G3545_21390.
Step 8: L-Histidinol phosphate => L-Histidinol. L-Histidinol phosphate + H2O <=> L-Histidinol + Orthophosphate (R03013, EC 3.1.3.15). Catalysed by histidinol-phosphatase: hisN (G3545_25690).
Step 9: L-Histidinol => L-Histidinal. L-Histidinol + NAD+ <=> L-Histidinal + NADH + H+ (R03012, EC 1.1.1.23). Catalysed by histidinol dehydrogenase: hisD (G3545_14280), hisD (G3545_20495).
Step 10: L-Histidinal => L-Histidine. L-Histidinal + H2O + NAD+ <=> L-Histidine + NADH + H+ (R01163, EC 1.1.1.23). Catalysed by histidinol dehydrogenase: hisD.

## Histidine degradation, histidine => N-formiminoglutamate => glutamate (module M00045, complete in this genome)
Step 1: L-Histidine => Urocanate. L-Histidine <=> Urocanate + Ammonia (R01168, EC 4.3.1.3). Catalysed by histidine ammonia-lyase: hutH (G3545_00855), hutH (G3545_07440).
Step 2: Urocanate => 4-Imidazolone-5-propanoate. 4-Imidazolone-5-propanoate <=> Urocanate + H2O (R02914, EC 4.2.1.49). Catalysed by urocanate hydratase: G3545_07450.
Step 3: 4-Imidazolone-5-propanoate => N-Formimino-L-glutamate. 4-Imidazolone-5-propanoate + H2O <=> N-Formimino-L-glutamate (R02288, EC 3.5.2.7). Catalysed by imidazolonepropionase: G3545_07435.
Step 4: N-Formimino-L-glutamate => N-Formyl-L-glutamate. N-Formimino-L-glutamate + H2O <=> N-Formyl-L-glutamate + Ammonia (R02286, EC 3.5.3.13). Catalysed by formimidoylglutamate deiminase: G3545_07430.
Step 5: N-Formyl-L-glutamate => L-Glutamate. N-Formyl-L-glutamate + H2O <=> Formate + L-Glutamate (R00525, EC 3.5.1.68). Catalysed by N-formylglutamate deformylase: hutG (G3545_07445).

## Further reactions
* L-Histidine => Hercynine. L-Histidine + 3 S-Adenosyl-L-methionine + H+ <=> Hercynine + 3 S-Adenosyl-L-homocysteine (R01169, EC 2.1.1.44). Catalysed by L-histidine Nalpha-methyltransferase: egtD (G3545_14755).
* Imidazole-4-acetaldehyde => Imidazole-4-acetate. Imidazole-4-acetaldehyde + NAD+ + H2O <=> Imidazole-4-acetate + NADH + H+ (R04065, EC 1.2.1.3). Catalysed by aldehyde dehydrogenase (NAD+): G3545_26515, G3545_03220, G3545_11590.
* N-Methylhistamine => Methylimidazole acetaldehyde. N-Methylhistamine + H2O + Oxygen <=> Methylimidazole acetaldehyde + Ammonia + Hydrogen peroxide (R04674, EC 1.4.3.4). Catalysed by monoamine oxidase: G3545_24140.

## Modules complete in this genome
* Histidine biosynthesis, PRPP => histidine (M00026)
* Histidine degradation, histidine => N-formiminoglutamate => glutamate (M00045)
